Organism: Tumebacillus avium. Proteins placed by automatic annotation (unreviewed entries).

Member: beta-ketoacyl-[acyl-carrier-protein] synthase III (EC 2.3.1.180); branched-chain beta-ketoacyl-[acyl-carrier-protein] synthase (EC 2.3.1.300). Genes: fabH (CBW65_22420, A0A1Y0IS21), fabH (CBW65_16610, A0A1Y0ISH8)
  malonyl-[ACP] + acetyl-CoA + H(+) = 3-oxobutanoyl-[ACP] + CO2 + CoA [RHEA:12080]
  2-methylpropanoyl-CoA + malonyl-[ACP] + H(+) = 4-methyl-3-oxopentanoyl-[ACP] + CO2 + CoA [RHEA:42268]
  3-methylbutanoyl-CoA + malonyl-[ACP] + H(+) = 5-methyl-3-oxohexanoyl-[ACP] + CO2 + CoA [RHEA:42272]
  (2S)-2-methylbutanoyl-CoA + malonyl-[ACP] + H(+) = (4S)-4-methyl-3-oxohexanoyl-[ACP] + CO2 + CoA [RHEA:42276]
Member: 3-oxoacyl-[acyl-carrier-protein] reductase (EC 1.1.1.100). Genes: CBW65_16620 (A0A1Y0IPJ8), CBW65_19345 (A0A1Y0IQJ4)
  a (3R)-hydroxyacyl-[ACP] + NADP(+) = a 3-oxoacyl-[ACP] + NADPH + H(+) [RHEA:17397]
Other members. Genes: acpP (CBW65_16625, A0A1Y0IPB7), CBW65_15290 (A0A1Y0IRY1)

Pathway: fatty acid biosynthesis (lipid metabolism) in Tumebacillus avium.
